Target: Pappa2
Organism: Rattus norvegicus (translated from human by orthology)
Evidence: text mining, prediction, high-throughput screens or automatic expansion of pathway diagrams; not curated as such by hand
Identifier: A0A0G2JU68

Text-mined or predicted regulation:
- A6HC66 regulates transcription of Pappa2 [PAZAR, DoRothEA confidence D; PMID 21447827]
- Transcription factors without a cited paper, each regulates transcription of Pappa2: A0A0G2JSI8, A0A8I6ADX8, A6HB98, Arnt, Gata2, Mafb, Mafg, Nfe2l1, Nme2, Pax8, Pdx1, Sox11 [ReMap, DoRothEA confidence D]; A0A8I5ZMQ8, A6IHU9, Egr1, Esr1, Fos, Gata3, Hnf4a, Prdm14, Runx1, Tfap2c [PAZAR, DoRothEA confidence D]; Foxa1 [PAZAR, ReMap, DoRothEA confidence B]